A KEGG organism pathway
Organism: Pseudomonas monteilii SB3078 (Prokaryotes > Bacteria > other Gammaproteobacteria > Pseudomonas)
Projected from a reference pathway through KEGG orthologs, so not all of it need apply to this organism.

Genes
  X969_12940: DNA repair protein [K10979]
  ligD (X969_12915): ATP-dependent DNA ligase [K01971; EC 6.5.1.1]

The pathway described above: Non-homologous end-joining - Pseudomonas monteilii SB3078
KEGG pathway pmon03450
Class: Genetic Information Processing > Replication and repair

Nonhomologous end joining (NHEJ) eliminates DNA double-strand breaks (DSBs) by direct ligation. NHEJ involves binding of the KU heterodimer to double-stranded DNA ends, recruitment of DNA-PKcs (MRX complex in yeast), processing of ends, and recruitment of the DNA ligase IV (LIG4)-XRCC4 complex, which brings about ligation. A recent study shows that bacteria accomplish NHEJ using just two proteins (Ku and DNA ligase), whereas eukaryotes require many factors. NHEJ repairs DSBs at all stages of the cell cycle, bringing about the ligation of two DNA DSBs without the need for sequence homology, and so is error-prone.
